PSMB3
Organism: Homo sapiens

Predicted complexes listed under this subunit:
PSMB3, PSME2 [hu.MAP2]
PSMB3, RNF181 [hu.MAP3]
PSMB4, PSMB3, PSME1, PSME2 [hu.MAP2]
PSMB4, PSMB5, PSMB3, PSME2 [hu.MAP2]
PSMB3, AKIRIN2, AKIRIN1, RNF181 [hu.MAP2]
PSMG1, PSMB9, PSMB10, PSMB3, PSME1, PSME4, PSMG4, PSMF1, PSMG2, PSMG3, PSME2, POMP, FBXO7 [hu.MAP]